Butanoate metabolism - Streptomyces paludis
KEGG pathway spad00650
Organism: Streptomyces paludis (Prokaryotes > Bacteria > Actinomycetota > Streptomyces)
Projected from a reference pathway through KEGG orthologs, so not all of it need apply to this organism.
Class: Metabolism > Carbohydrate metabolism

GABA (gamma-Aminobutyrate) shunt (module M00027, complete in this genome):
(1) L-Glutamate => 4-Aminobutanoate. L-Glutamate <=> 4-Aminobutanoate + CO2 (R00261, EC 4.1.1.15). Catalysed by glutamate decarboxylase: DVK44_13420.
(2) 4-Aminobutanoate <=> Succinate semialdehyde. 4-Aminobutanoate + 2-Oxoglutarate <=> Succinate semialdehyde + L-Glutamate (R01648, EC 2.6.1.19). Catalysed by 4-aminobutyrate aminotransferase: DVK44_29335, DVK44_16405; 4-aminobutyrate aminotransferase / (S)-3-amino-2-methylpropionate transaminase / 5-aminovalerate transaminase: gabT (DVK44_26150).
(3) Succinate semialdehyde => Succinate. Succinate semialdehyde + NAD+ + H2O <=> Succinate + NADH + H+ (R00713, EC 1.2.1.16). Catalysed by succinate-semialdehyde dehydrogenase / glutarate-semialdehyde dehydrogenase: DVK44_31220, DVK44_21365. Alternatively: Succinate semialdehyde + NADP+ + H2O <=> Succinate + NADPH + H+ (R00714, EC 1.2.1.16, 1.2.1.79). Catalysed by succinate-semialdehyde dehydrogenase / glutarate-semialdehyde dehydrogenase: DVK44_31220, DVK44_21365.

Ketone body biosynthesis, acetyl-CoA => acetoacetate/3-hydroxybutyrate/acetone (module M00088, partly present):
(1) Acetyl-CoA <=> Acetoacetyl-CoA. 2 Acetyl-CoA <=> CoA + Acetoacetyl-CoA (R00238, EC 2.3.1.9). Catalysed by acetyl-CoA C-acetyltransferase: DVK44_30710, DVK44_21245, DVK44_24655.
(2) Acetoacetyl-CoA + Acetyl-CoA => (S)-3-Hydroxy-3-methylglutaryl-CoA. (S)-3-Hydroxy-3-methylglutaryl-CoA + CoA <=> Acetyl-CoA + H2O + Acetoacetyl-CoA (R01978, EC 2.3.3.10). Catalysed by hydroxymethylglutaryl-CoA synthase: DVK44_34370.
(3) (S)-3-Hydroxy-3-methylglutaryl-CoA => Acetoacetate + Acetyl-CoA. (S)-3-Hydroxy-3-methylglutaryl-CoA <=> Acetyl-CoA + Acetoacetate (R01360, EC 4.1.3.4). Catalysed by hydroxymethylglutaryl-CoA lyase: DVK44_10015.
(4) Acetoacetate <=> (R)-3-Hydroxybutanoate. Reaction R01361. No gene is listed for this step.
(5) From the product of step 3: Acetoacetate => Acetone. Reaction R01366. No gene is listed for this step.

Further reactions:
- Acetoacetate <=> Acetoacetyl-CoA. Succinyl-CoA + Acetoacetate <=> Succinate + Acetoacetyl-CoA (R00410, EC 2.8.3.5). Catalysed by 3-oxoacid CoA-transferase subunit A: DVK44_35350; 3-oxoacid CoA-transferase subunit B: DVK44_35345.
- Acetoacetate => Acetoacetyl-CoA. ATP + Acetoacetate + CoA <=> AMP + Diphosphate + Acetoacetyl-CoA (R01357, EC 6.2.1.16). Catalysed by acetoacetyl-CoA synthetase: DVK44_02925.
- Propan-2-ol <=> Acetone. Propan-2-ol + NAD+ <=> Acetone + NADH + H+ (R10703, EC 1.1.1.-). Catalysed by NAD+-dependent secondary alcohol dehydrogenase Adh1: DVK44_29380.
- Succinate <=> Fumarate. Quinone + Succinate <=> Hydroquinone + Fumarate (R02164, EC 1.3.5.1). Catalysed by succinate dehydrogenase flavoprotein subunit: DVK44_31740, DVK44_21795, DVK44_23085; succinate dehydrogenase iron-sulfur subunit: DVK44_31745, DVK44_21790, DVK44_23080; succinate dehydrogenase cytochrome b subunit: DVK44_31735, sdhC (DVK44_21805); succinate dehydrogenase membrane anchor subunit: DVK44_21800.
- Pyruvate => (S)-2-Acetolactate. (S)-2-Acetolactate + CO2 <=> 2 Pyruvate (R00226, EC 2.2.1.6). Catalysed by acetolactate synthase I/II/III large subunit: DVK44_33600, DVK44_34570, DVK44_09960, DVK44_25550; acetolactate synthase I/III small subunit: DVK44_25555.
- (R)-Acetoin <=> (R,R)-Butane-2,3-diol. (R,R)-Butane-2,3-diol + NAD+ <=> (R)-Acetoin + NADH + H+ (R02946, EC 1.1.1.4). Catalysed by (R,R)-butanediol dehydrogenase / meso-butanediol dehydrogenase / diacetyl reductase: DVK44_31295, DVK44_31605, DVK44_32585.
- Diacetyl => (R)-Acetoin. (R)-Acetoin + NAD+ <=> Diacetyl + NADH + H+ (R02855, EC 1.1.1.303). Catalysed by (R,R)-butanediol dehydrogenase / meso-butanediol dehydrogenase / diacetyl reductase: DVK44_31295, DVK44_31605, DVK44_32585.
- Pyruvate => Acetyl-CoA. 2 Reduced ferredoxin + Acetyl-CoA + CO2 + 2 H+ <=> 2 Oxidized ferredoxin + Pyruvate + CoA (R01196, EC 1.2.7.11). Catalysed by 2-oxoglutarate/2-oxoacid ferredoxin oxidoreductase subunit alpha: DVK44_12315; 2-oxoglutarate/2-oxoacid ferredoxin oxidoreductase subunit beta: DVK44_12320.
- Crotonoyl-CoA => Butanoyl-CoA. Butanoyl-CoA + NAD+ <=> Crotonoyl-CoA + NADH + H+ (R01171, EC 1.3.1.44). Catalysed by enoyl-[acyl-carrier protein] reductase / trans-2-enoyl-CoA reductase (NAD+): fabV (DVK44_10550).
- Crotonoyl-CoA <=> (S)-3-Hydroxybutanoyl-CoA. (S)-3-Hydroxybutanoyl-CoA <=> Crotonoyl-CoA + H2O (R03026, EC 4.2.1.17). Catalysed by enoyl-CoA hydratase: DVK44_25150; 3-hydroxyacyl-CoA dehydrogenase / enoyl-CoA hydratase / 3-hydroxybutyryl-CoA epimerase: DVK44_30715.
- (S)-3-Hydroxybutanoyl-CoA <=> Acetoacetyl-CoA. (S)-3-Hydroxybutanoyl-CoA + NAD+ <=> Acetoacetyl-CoA + NADH + H+ (R01975, EC 1.1.1.35). Catalysed by 3-hydroxyacyl-CoA dehydrogenase / enoyl-CoA hydratase / 3-hydroxybutyryl-CoA epimerase: DVK44_30715.
- (S)-3-Hydroxybutanoyl-CoA <=> Acetoacetyl-CoA. (S)-3-Hydroxybutanoyl-CoA + NADP+ <=> Acetoacetyl-CoA + NADPH + H+ (R01976, EC 1.1.1.157). Catalysed by 3-hydroxybutyryl-CoA dehydrogenase: DVK44_03845, DVK44_29760, DVK44_15995, DVK44_24585.
- (S)-3-Hydroxybutanoyl-CoA <=> (R)-3-Hydroxybutanoyl-CoA (R03276, EC 5.1.2.3). Catalysed by 3-hydroxyacyl-CoA dehydrogenase / enoyl-CoA hydratase / 3-hydroxybutyryl-CoA epimerase: DVK44_30715.
- Crotonoyl-CoA => Butanoyl-CoA. Butanoyl-CoA + NADP+ <=> Crotonoyl-CoA + NADPH + H+ (R09738, EC 1.3.1.86). Catalysed by crotonyl-CoA reductase: ccrA (DVK44_29750).
- Maleic acid <=> Fumarate (R01087, EC 5.2.1.1). Catalysed by maleate isomerase: DVK44_13785, DVK44_27995.
- meso-2,3-Butanediol <=> (S)-Acetoin. meso-2,3-Butanediol + NAD+ <=> (S)-Acetoin + NADH + H+ (R10504, EC 1.1.1.-). Catalysed by (R,R)-butanediol dehydrogenase / meso-butanediol dehydrogenase / diacetyl reductase: DVK44_31295, DVK44_31605, DVK44_32585.

Compounds on the reference map, across all species:
Pyruvate; Acetyl-CoA; L-Glutamate; 2-Oxoglutarate; Succinate; Succinyl-CoA; Fumarate; Methanol; Butanoyl-CoA; Acetoacetate; Acetone; Succinate semialdehyde; Butanoic acid; Acetoacetyl-CoA; 4-Aminobutanoate; (S)-3-Hydroxy-3-methylglutaryl-CoA; (R)-Malate; Diacetyl; (R)-Acetoin; Crotonoyl-CoA; 4-Hydroxybutanoic acid; (R)-3-Hydroxybutanoate; (S)-3-Hydroxybutanoyl-CoA; Maleic acid; Butanal; (S)-Acetoin; Propan-2-ol; Vinylacetyl-CoA; Glutaconyl-1-CoA; Butanoylphosphate; 2-Hydroxyglutarate; (R,R)-Butane-2,3-diol; (S,S)-Butane-2,3-diol; 2-Hydroxyglutaryl-CoA; (R)-3-Hydroxybutanoyl-CoA; (R)-3-((R)-3-Hydroxybutanoyloxy)butanoate; (S)-2-Acetolactate; 1-Butanol; Poly-beta-hydroxybutyrate; 3-Butynoate; 3-Butyn-1-al; 3-Butyn-1-ol; 4-Hydroxybutyryl-CoA; Methyl acetate; meso-2,3-Butanediol; Propane; Butane

Modules complete in this genome:
- GABA (gamma-Aminobutyrate) shunt (M00027)

Related pathways:
- Glycolysis / Gluconeogenesis; Citrate cycle (TCA cycle); Alanine, aspartate and glutamate metabolism; Arginine and proline metabolism; Pyruvate metabolism; Vitamin B6 metabolism
